Organism: Vibrio hangzhouensis. Proteins placed by automatic annotation (unreviewed entries).

Sub-pathway: D-glycero-alpha-D-manno-heptose 7-phosphate and D-glycero-beta-D-manno-heptose 7-phosphate from sedoheptulose 7-phosphate
Step 1 of 1: D-sedoheptulose-7-phosphate isomerase (EC 5.3.1.28). Genes: gmhA (SAMN04488244_10799, A0A1H5XLZ8), gmhA (SAMN04488244_12345, A0A1H6BM28)
  2 D-sedoheptulose 7-phosphate = D-glycero-alpha-D-manno-heptose 7-phosphate + D-glycero-beta-D-manno-heptose 7-phosphate [RHEA:27489]

Pathway: D-glycero-D-manno-heptose 7-phosphate biosynthesis (carbohydrate biosynthesis) in Vibrio hangzhouensis.
